Organism: Myripristis murdjan. Proteins placed by automatic annotation (unreviewed entries).

Sub-pathway: L-methionine from L-homocysteine (MetH route)
Step 1 of 1: methionine synthase (EC 2.1.1.13). Genes: mtr (A0A667ZQN3)
  (6S)-5-methyl-5,6,7,8-tetrahydrofolate + L-homocysteine = (6S)-5,6,7,8-tetrahydrofolate + L-methionine [RHEA:11172]

Not placed at a step:
Other members. Genes: LOC115369006 (A0A667XA55), LOC115369007 (A0A667XD77), LOC115365933 (A0A667XN36), LOC115365871 (A0A668A2M3), zgc:172121 (A0A668A3A5), LOC115364959 (A0A668A6X8)

Pathway: L-methionine biosynthesis via de novo pathway (amino-acid biosynthesis) in Myripristis murdjan.
